EMBL GEMs Streptococcus plurextorum DSM 22810: Aromatic Compound degradation
Organism: Streptococcus plurextorum DSM 22810
4 reactions and 1 gene.
The model file names no subsystems; reactions are grouped by the subsystem or pathway that their identifiers have in BiGG, VMH, KEGG or MetaCyc, so a group may be only a fragment of its pathway.

- CoA + 4 H+ + O-Succinylbenzoyl-CoA <=> Succinyl-CoA + Benzoyl-CoA in the cytosol. Benzoylsuccinyl-CoA thiolase, no gene assigned.
- H2O + NAD+ + Benzaldehyde => 2 H+ + NADH + Benzoate in the cytosol. Benzaldehyde dehydrogenase (EC 1.2.1.29), encoded by WP_027970947.1.
- ATP + CoA + 4 H+ + Benzoate => AMP + Diphosphate + Benzoyl-CoA in the cytosol. Benzoate CoA ligase (EC 6.2.1.25), no gene assigned.
- H2O + NAD+ + 4-Hydroxybenzaldehyde => 4-Hydroxybenzoate + 2 H+ + NADH in the cytosol. VNDH 2 (EC 1.2.1.64), encoded by WP_027970947.1.